Organism: Rattus norvegicus

## Transport
Oxoglutaric acid: Mitochondrial Matrix <= Mitochondrial Intermembrane Space; Malic acid: Mitochondrial Matrix => Mitochondrial Intermembrane Space; transporter in Mitochondrial Inner Membrane
L-Malic acid: Cytosol => Mitochondrion; transporter in Mitochondrion

## Function
Catalyzes the transport of 2-oxoglutarate across the inner mitochondrial membrane in an electroneutral exchange for malate or other dicarboxylic acids, and plays an important role in several metabolic processes, including the malate-aspartate shuttle, the oxoglutarate/isocitrate shuttle, in gluconeogenesis from lactate, and in nitrogen metabolism (PubMed:5083502, PubMed:3355813). Maintains mitochondrial fusion and fission events, and the organization and morphology of cristae (By similarity). Involved in the regulation of apoptosis (By similarity).

Enzyme or complex: Mitochondrial 2-oxoglutarate/malate carrier protein (Slc25a11, UniProt P97700)